L-cysteine biosynthesis in Cucumis melo

Class: Amino-acid biosynthesis. Proteins placed by automatic annotation (unreviewed entries).

Other members. Genes: LOC103485187 (A0A1S3B2Y8), LOC103501225 (A0A1S3CI27), LOC103503685 (A0A1S3CQN4)
